# robo1
Organism: Danio rerio

Receptors in cell-cell communication lists:
1. robo1: listed by ConnectomeDB2025; inferred from the human pair; PMID 12504588
2. robo2: listed by ConnectomeDB2025; inferred from the human pair; PMID 12504588
3. robo3: listed by ConnectomeDB2025; inferred from the human pair; PMID 16226035